# Mycobacteroides abscessus subsp. abscessus GD69A

Carbohydrate-active enzymes of this genome, by CAZy family (locus or protein name [GenBank protein]).
Taxonomy ID: 1185650
Lineage: cellular organisms; Bacteria; Bacillati; Actinomycetota; Actinomycetes; Mycobacteriales; Mycobacteriaceae; Mycobacteroides; Mycobacteroides abscessus
Glycoside Hydrolases (GH) in 26 proteins; GlycosylTransferases (GT) in 45 proteins; Carbohydrate Esterases (CE) in 17 proteins; Carbohydrate-Binding Modules (CBM) in 5 proteins

GH1 (1): I3U40_16355 [QSM97713.1]
GH3 (1): I3U40_23535 [QSN01998.1]
GH6 (1): I3U40_25075 [QSM99232.1]
GH13 (2): I3U40_07525 [QSN00630.1]; I3U40_08285 [QSN00755.1]
GH15 (2): I3U40_03045 (OtsB) [QSN01574.1]; I3U40_08685 [QSN00826.1]
GH16 (2): I3U40_24885 [QSM99200.1]; I3U40_09125 [QSN01700.1]
GH27 (1): I3U40_22965 [QSM98869.1]
GH38 (1): I3U40_22565 [QSM98794.1]
GH57 (1): I3U40_17245 (fragment) [QSN01875.1]
GH63 (1): I3U40_25405 [QSM99289.1]
GH76 (1): I3U40_22720 [QSM98825.1]
GH183 (2): I3U40_01830 [QSN01546.1]; I3U40_17885 [QSM97973.1]
GH184 (1): I3U40_01985 [QSM99673.1]
GHnc (7): I3U40_25190 [QSM99254.1]; I3U40_25095 [QSM99235.1]; I3U40_21550 [QSM98615.1]; I3U40_07740 [QSN00667.1]; I3U40_07000 [QSN00538.1]; I3U40_08455 [QSN00784.1]; I3U40_05970 [QSN01638.1]
GT1 (7): I3U40_21945 [QSM98684.1]; I3U40_15700 [QSM97597.1]; I3U40_21985 [QSM98690.1]; I3U40_24655 [QSM99160.1]; I3U40_24610 [QSM99153.1]; I3U40_24650 [QSM99159.1]; I3U40_21960 [QSM98687.1]
GT2 (7): I3U40_18745 [QSN01905.1]; I3U40_01005 [QSM99501.1]; I3U40_02680 [QSM99794.1]; I3U40_01160 [QSM99531.1]; I3U40_11275 [QSN01265.1]; I3U40_19860 (MftF) [QSM98329.1]; I3U40_04815 [QSN00157.1]
GT4 (11): I3U40_20455 [QSM98430.1]; I3U40_17250 [QSM97865.1]; I3U40_09890 [QSN01040.1]; I3U40_05270 [QSN00236.1]; I3U40_05245 [QSN00231.1]; I3U40_23615 [QSM98972.1]; I3U40_05265 [QSN00235.1]; I3U40_06930 (GlgA) [QSN00526.1]; I3U40_21440 (MshA) [QSM98595.1]; I3U40_14885 [QSM97461.1]; I3U40_11150 [QSN01247.1]
GT20 (1): I3U40_22155 [QSM98722.1]
GT28 (1): I3U40_10040 (MurG) [QSN01719.1]
GT35 (2): I3U40_09200 [QSN00918.1]; I3U40_07530 (GlgP) [QSN00631.1]
GT39 (1): I3U40_05745 [QSN00320.1]
GT51 (2): I3U40_02375 (Pona2) [QSM99741.1]; I3U40_25310 [QSN02036.1]
GT53 (4): I3U40_10405 [QSN01119.1]; I3U40_01080 [QSM99515.1]; I3U40_01075 [QSM99514.1]; I3U40_01095 [QSM99518.1]
GT81 (1): I3U40_06905 [QSN00522.1]
GT85 (1): I3U40_01100 [QSM99519.1]
GT87 (4): I3U40_06700 [QSN00484.1]; I3U40_00630 [QSM99432.1]; I3U40_09935 [QSN01048.1]; I3U40_01500 [QSM99589.1]
GT89 (1): I3U40_01020 [QSM99504.1]
GT119 (2): I3U40_10035 (FtsW) [QSN01064.1]; I3U40_00190 [QSM99358.1]
CE1 (5): I3U40_08355 [QSN00768.1]; I3U40_01025 [QSM99505.1]; I3U40_10240 (fragment) [QSN01092.1]; I3U40_01035 [QSM99507.1]; I3U40_01030 [QSM99506.1]
CE4 (2): I3U40_15110 (PuuE) [QSN01825.1]; I3U40_06390 [QSN00431.1]
CE5 (6): I3U40_19755 [QSM98309.1]; I3U40_23275 [QSN01993.1]; I3U40_16750 [QSM97781.1]; I3U40_19530 [QSN01918.1]; I3U40_19535 [QSM98267.1]; I3U40_19520 [QSN01917.1]
CE9 (1): I3U40_01915 (NagA) [QSM99661.1]
CE14 (3): I3U40_06755 (MshB) [QSN00495.1]; I3U40_21230 (McA) [QSM98566.1]; I3U40_06210 (McA) [QSN00399.1]
CBM2 (1): I3U40_13075 [QSM97138.1]
CBM48+GH13 (2): I3U40_07520 (GlgB) [QSN01668.1]; I3U40_13885 (GlgX) [QSM97282.1]
CBM50 (1): I3U40_12110 [QSN01416.1]
CBM50+CBM50 (1): I3U40_25195 [QSM99255.1]